LPS lipid A biosynthesis in Marinobacter nauticus

Class: Bacterial outer membrane biogenesis. Proteins placed by automatic annotation (unreviewed entries).

Member: UDP-N-acetylglucosamine diphosphorylase (EC 2.7.7.23); glucosamine-1-phosphate N-acetyltransferase (EC 2.3.1.157). Genes: glmU (BEE62_00850, A0A1M2UU08)
  N-acetyl-alpha-D-glucosamine 1-phosphate + UTP + H(+) = UDP-N-acetyl-alpha-D-glucosamine + diphosphate [RHEA:13509]
  alpha-D-glucosamine 1-phosphate + acetyl-CoA = N-acetyl-alpha-D-glucosamine 1-phosphate + CoA + H(+) [RHEA:13725]
Member: UDP-3-O-(3-hydroxymyristoyl)glucosamine N-acyltransferase (EC 2.3.1.191). Genes: lpxD (BEE62_07455, A0A1M2UX54)
  a UDP-3-O-[(3R)-3-hydroxyacyl]-alpha-D-glucosamine + a (3R)-hydroxyacyl-[ACP] = a UDP-2-N,3-O-bis[(3R)-3-hydroxyacyl]-alpha-D-glucosamine + holo-[ACP] + H(+) [RHEA:53836]
Member: lipid-A-disaccharide synthase (EC 2.4.1.182). Genes: lpxB (BEE62_07470, A0A1M2V1J2)
  a lipid X + a UDP-2-N,3-O-bis[(3R)-3-hydroxyacyl]-alpha-D-glucosamine = a lipid A disaccharide + UDP + H(+) [RHEA:67828]
